L-phenylalanine biosynthesis in Tolypocladium ophioglossoides CBS 100239

Class: Amino-acid biosynthesis. Proteins placed by automatic annotation (unreviewed entries).

Sub-pathway: phenylpyruvate from prephenate
Step 1 of 1: prephenate dehydratase (EC 4.2.1.51). Genes: TOPH_03214 (A0A0L0NEC5)
  prephenate + H(+) = 3-phenylpyruvate + CO2 + H2O [RHEA:21648]
